L-proline biosynthesis in Salegentibacter echinorum

Class: Amino-acid biosynthesis. Proteins placed by automatic annotation (unreviewed entries).

Sub-pathway: L-glutamate 5-semialdehyde from L-glutamate
Step 1 of 2: glutamate 5-kinase (EC 2.7.2.11). Genes: proB (SAMN05444483_103241, A0A1M5FKY6)
  L-glutamate + ATP = L-glutamyl 5-phosphate + ADP [RHEA:14877]
Step 2 of 2: glutamate-5-semialdehyde dehydrogenase (EC 1.2.1.41). Genes: proA (SAMN05444483_103240, A0A1M5FLU8)
  L-glutamate 5-semialdehyde + phosphate + NADP(+) = L-glutamyl 5-phosphate + NADPH + H(+) [RHEA:19541]

Sub-pathway: L-proline from L-glutamate 5-semialdehyde
Step 1 of 1: pyrroline-5-carboxylate reductase (EC 1.5.1.2). Genes: proC (SAMN05444483_10383, A0A1M5F9F1), proC (SAMN05444483_103242, A0A1M5FL35)
  L-proline + NAD(+) = (S)-1-pyrroline-5-carboxylate + NADH + 2 H(+) [RHEA:14105]
  L-proline + NADP(+) = (S)-1-pyrroline-5-carboxylate + NADPH + 2 H(+) [RHEA:14109]

Not placed at a step:
Other members. Genes: SAMN05444483_101750 (A0A1M5D164)
